Organism: Spirosoma endophyticum. Proteins placed by automatic annotation (unreviewed entries).

Sub-pathway: 7,8-dihydroneopterin triphosphate from GTP
Step 1 of 1: GTP cyclohydrolase I (EC 3.5.4.16). Genes: folE (SAMN05216167_11358, A0A1I2A2E3)
  GTP + H2O = 7,8-dihydroneopterin 3'-triphosphate + formate + H(+) [RHEA:17473]

Pathway: 7,8-dihydroneopterin triphosphate biosynthesis (cofactor biosynthesis) in Spirosoma endophyticum.
